Lysosome - Nomascus leucogenys (northern white-cheeked gibbon)
KEGG pathway nle04142
Organism: Nomascus leucogenys (northern white-cheeked gibbon) (Eukaryotes > Animals > Mammals > Primates)
The steps and any description are KEGG's general ones. This genome's genes are matched to them by orthology.
Class: Cellular Processes > Transport and catabolism

[Genes]
  PIKFYVE (100592353): 1-phosphatidylinositol 3-phosphate 5-kinase isoform X2 [K00921; EC 2.7.1.150]
  LIPA (100583764): lysosomal acid lipase/cholesteryl ester hydrolase [K01052; EC 3.1.1.13]
  PPT2 (100599270): lysosomal thioesterase PPT2 isoform X4 [K01074; EC 3.1.2.22]
  PPT1 (100604487): palmitoyl-protein thioesterase 1 [K01074; EC 3.1.2.22]
  NAGPA (100605673): N-acetylglucosamine-1-phosphodiester alpha-N-acetylglucosaminidase isoform X1 [K01125; EC 3.1.4.45]
  GALNS (100602504): N-acetylgalactosamine-6-sulfatase isoform X1 [K01132; EC 3.1.6.4]
  ARSA (100585585): arylsulfatase A isoform X1 [K01134; EC 3.1.6.8]
  ARSB (100587589): arylsulfatase B isoform X3 [K01135; EC 3.1.6.12]
  IDS (100581849): iduronate 2-sulfatase isoform X1 [K01136; EC 3.1.6.13]
  GNS (100581183): N-acetylglucosamine-6-sulfatase [K01137; EC 3.1.6.14]
  DNASE2B (100586795): deoxyribonuclease-2-beta [K01158; EC 3.1.22.1]
  DNASE2 (100599185): deoxyribonuclease-2-alpha [K01158; EC 3.1.22.1]
  NEU1 (100595428): sialidase-1 isoform X1 [K01186; EC 3.2.1.18]
  GLA (100595113): alpha-galactosidase A [K01189; EC 3.2.1.22]
  MANBA (100580783): beta-mannosidase isoform X1 [K01192; EC 3.2.1.25]
  100582236: LOW QUALITY PROTEIN: beta-glucuronidase-like [K01195; EC 3.2.1.31]
  100600820: beta-glucuronidase isoform X1 [K01195; EC 3.2.1.31]
  100604207: beta-glucuronidase isoform X1 [K01195; EC 3.2.1.31]
  HYAL4 (100582240): hyaluronidase-4 [K01197; EC 3.2.1.35]
  100582343: LOW QUALITY PROTEIN: hyaluronidase-4-like [K01197; EC 3.2.1.35]
  SPAM1 (100582574): hyaluronidase PH-20 [K01197; EC 3.2.1.35]
  HYAL3 (100590133): hyaluronidase-3 isoform X1 [K01197; EC 3.2.1.35]
  HYAL1 (100591153): hyaluronidase-1 [K01197; EC 3.2.1.35]
  HYAL2 (100592159): hyaluronidase-2 [K01197; EC 3.2.1.35]
  GBA1 (100586346): lysosomal acid glucosylceramidase [K01201; EC 3.2.1.45]
  GALC (100587134): galactocerebrosidase isoform X2 [K01202; EC 3.2.1.46]
  NAGA (100605546): alpha-N-acetylgalactosaminidase [K01204; EC 3.2.1.49]
  NAGLU (100601133): alpha-N-acetylglucosaminidase [K01205; EC 3.2.1.50]
  FUCA2 (100581862): plasma alpha-L-fucosidase [K01206; EC 3.2.1.51]
  FUCA1 (100586853): tissue alpha-L-fucosidase [K01206; EC 3.2.1.51]
  IDUA (100596160): alpha-L-iduronidase isoform X1 [K01217; EC 3.2.1.76]
  CTSC (100599280): dipeptidyl peptidase 1 isoform X1 [K01275; EC 3.4.14.1]
  TPP1 (100586648): tripeptidyl-peptidase 1 isoform X1 [K01279; EC 3.4.14.9]
  CTSG (100591056): cathepsin G [K01319; EC 3.4.21.20]
  CTSB (100604807): cathepsin B isoform X1 [K01363; EC 3.4.22.1]
  CTSL (100604414): cathepsin L1 [K01365; EC 3.4.22.15]
  CTSH (100584322): pro-cathepsin H [K01366; EC 3.4.22.16]
  CTSS (100579205): cathepsin S [K01368; EC 3.4.22.27]
  LGMN (100589580): legumain isoform X1 [K01369; EC 3.4.22.34]
  CTSK (100580351): cathepsin K isoform X1 [K01371; EC 3.4.22.38]
  CTSF (100597028): LOW QUALITY PROTEIN: cathepsin F [K01373; EC 3.4.22.41]
  CTSO (100584986): cathepsin O [K01374; EC 3.4.22.42]
  CTSV (100586899): cathepsin L2 [K01375; EC 3.4.22.43]
  CTSD (100582697): cathepsin D [K01379; EC 3.4.23.5]
  CTSE (100603573): cathepsin E [K01382; EC 3.4.23.34]
  AGA (100592376): N(4)-(beta-N-acetylglucosaminyl)-L-asparaginase [K01444; EC 3.5.1.26]
  SGSH (100588596): N-sulphoglucosamine sulphohydrolase isoform X1 [K01565; EC 3.10.1.1]
  ATP6V1H (100587992): V-type proton ATPase subunit H isoform X1 [K02144]
  ATP6V1A (100591065): V-type proton ATPase catalytic subunit A [K02145; EC 7.1.2.2]
  ATP6V0D2 (100580060): V-type proton ATPase subunit d 2 [K02146]
  ATP6V0D1 (100583598): V-type proton ATPase subunit d 1 [K02146]
  ATP6V1B1 (100581139): V-type proton ATPase subunit B, kidney isoform [K02147]
  ATP6V1B2 (100589839): V-type proton ATPase subunit B, brain isoform [K02147]
  ATP6V1C2 (100592578): V-type proton ATPase subunit C 2 isoform X1 [K02148]
  ATP6V1C1 (100602458): V-type proton ATPase subunit C 1 [K02148]
  ATP6V1D (100587148): V-type proton ATPase subunit D [K02149]
  ATP6V1E1 (100593410): V-type proton ATPase subunit E 1 [K02150]
  ATP6V1E2 (100607588): V-type proton ATPase subunit E 2 [K02150]
  ATP6V1F (100595027): V-type proton ATPase subunit F isoform X1 [K02151]
  ATP6V1G2 (100581626): V-type proton ATPase subunit G 2 [K02152]
  ATP6V1G1 (100596071): V-type proton ATPase subunit G 1 [K02152]
  ATP6V1G3 (100605208): V-type proton ATPase subunit G 3 isoform X2 [K02152]
  100590961: V-type proton ATPase subunit e 2 [K02153]
  ATP6V0E1 (100592479): V-type proton ATPase subunit e 1 [K02153]
  TCIRG1 (100583652): V-type proton ATPase 116 kDa subunit a isoform X1 [K02154]
  ATP6V0A4 (100598544): V-type proton ATPase 116 kDa subunit a [K02154]
  ATP6V0A2 (100598741): V-type proton ATPase 116 kDa subunit a isoform X1 [K02154]
  ATP6V0A1 (100603157): V-type proton ATPase 116 kDa subunit a isoform X1 [K02154]
  ATP6V0C (100581942): V-type proton ATPase 16 kDa proteolipid subunit [K02155]
  101178102: V-type proton ATPase 16 kDa proteolipid subunit-like [K02155]
  ATP6V0B (100597955): V-type proton ATPase 21 kDa proteolipid subunit [K03661]
  ATP6AP1 (100593870): V-type proton ATPase subunit S1 [K03662]
  LAMTOR3 (100588224): ragulator complex protein LAMTOR3 [K04370]
  CLTA (100591078): clathrin light chain A isoform X4 [K04644]
  CLTB (100588698): clathrin light chain B isoform X1 [K04645]
  CLTCL1 (100591957): clathrin heavy chain 2 isoform X1 [K04646]
  CLTC (100597617): clathrin heavy chain 1 isoform X7 [K04646]
  MCOLN1 (100601142): mucolipin 1 [K04992]
  MCOLN2 (100590828): mucolipin 2 [K04993]
  MCOLN3 (100591172): mucolipin 3 [K04994]
  CLCN7 (100595853): H(+)/Cl(-) exchange transporter 7 [K05016]
  TLR3 (100593360): toll-like receptor 3 [K05401]
  TLR7 (100585813): toll-like receptor 7 [K05404]
  ABCA2 (100606534): ATP-binding cassette sub-family A member 2 isoform X1 [K05642]
  ABCA5 (100598178): ATP-binding cassette sub-family A member 5 isoform X1 [K05648]
  ABCB9 (100581464): ATP-binding cassette sub-family B member 9 [K05656]
  PLA2G15 (100593427): group XV phospholipase A2 isoform X1 [K06129; EC 3.1.1.5]
  CD63 (100598143): CD63 antigen [K06497]
  CD68 (100580548): macrosialin isoform X1 [K06501]
  LAMP1 (100581905): lysosome-associated membrane glycoprotein 1 [K06528]
  LAMP2 (100591960): lysosome-associated membrane glycoprotein 2 isoform X2 [K06528]
  CD164 (100603700): sialomucin core protein 24 isoform X1 [K06546]
  LAMP3 (100600204): lysosome-associated membrane glycoprotein 3 isoform X1 [K06562]
  IGF2R (115834474): cation-independent mannose-6-phosphate receptor [K06564]
  MTOR (100594291): serine/threonine-protein kinase mTOR isoform X1 [K07203; EC 2.7.11.1]
  RPTOR (100587259): regulatory-associated protein of mTOR [K07204]
  RAB7A (100607787): ras-related protein Rab-7a isoform X1 [K07897; EC 3.6.5.2]
  ARL8B (100588612): ADP-ribosylation factor-like protein 8B [K07955]
  ARL8A (100590963): ADP-ribosylation factor-like protein 8A [K07955]
  SLC2A6 (100593517): solute carrier family 2, facilitated glucose transporter member 6 isoform X1 [K08144]
  GNPTAB (100606002): N-acetylglucosamine-1-phosphotransferase subunits alpha/beta isoform X1 [K08239; EC 2.7.8.17]
  MLST8 (100605899): target of rapamycin complex subunit LST8 isoform X1 [K08266]
  BLOC1S4 (115831870): biogenesis of lysosome-related organelles complex 1 subunit 4 [K08366]
  STX17 (100594785): syntaxin 17 [K08491]
  SNAP29 (100597311): synaptosomal-associated protein 29 [K08509]
  VAMP8 (100606235): vesicle-associated membrane protein 8 [K08512]
  VAMP7 (100581567): vesicle-associated membrane protein 7 isoform X2 [K08515]
  100580732: napsin-A-like [K08565; EC 3.4.23.-]
  100581059: napsin-A [K08565; EC 3.4.23.-]
  CTSZ (100605843): cathepsin Z [K08568; EC 3.4.18.1]
  CTSW (100581304): cathepsin W [K08569; EC 3.4.22.-]
  TFE3 (100604394): transcription factor E3 isoform X1 [K09105]
  MITF (100599577): microphthalmia-associated transcription factor [K09455]
  GNPTG (100584616): N-acetylglucosamine-1-phosphate transferase, gamma subunit [K10087]
  M6PR (100595400): cation-dependent mannose-6-phosphate receptor isoform X1 [K10089]
  100599592: cation-dependent mannose-6-phosphate receptor [K10089]
  TWF2 (100607067): toll-like receptor 9 isoform X1 [K10161]
  TLR8 (100586130): toll-like receptor 8 [K10170]
  HGSNAT (100606132): heparan-alpha-glucosaminide N-acetyltransferase isoform X1 [K10532; EC 2.3.1.78]
  TELO2 (100596197): telomere length regulation protein TEL2 homolog [K11137]
  AP2A2 (100579581): AP-2 complex subunit alpha-2 isoform X1 [K11824]
  AP2A1 (100587068): AP-2 complex subunit alpha-1 isoform X1 [K11824]
  AP2B1 (100594930): AP-2 complex subunit beta isoform X1 [K11825]
  AP2M1 (100580778): AP-2 complex subunit mu [K11826]
  AP2S1 (100586458): AP-2 complex subunit sigma [K11827]
  SLC17A5 (100592231): sialin isoform X1 [K12301]
  ENTPD4 (100604246): ectonucleoside triphosphate diphosphohydrolase 4 isoform X1 [K12305; EC 3.6.1.6]
  MFSD8 (100600589): major facilitator superfamily domain-containing protein 8 isoform X1 [K12307]
  GLB1 (100586200): beta-galactosidase isoform X1 [K12309; EC 3.2.1.23]
  CTBS (100587479): di-N-acetylchitobiase [K12310; EC 3.2.1.-]
  MAN2B1 (100598622): lysosomal alpha-mannosidase isoform X1 [K12311; EC 3.2.1.24]
  GAA (100584142): lysosomal alpha-glucosidase isoform X1 [K12316; EC 3.2.1.20]
  SLC11A1 (100601194): natural resistance-associated macrophage protein 1 [K12347]
  ASAH1 (100579536): acid ceramidase isoform X1 [K12348; EC 3.5.1.23]
  SMPD1 (100596565): sphingomyelin phosphodiesterase isoform X1 [K12350; EC 3.1.4.12]
  CLN6 (100588844): ceroid-lipofuscinosis neuronal protein 6 [K12359]
  CLN8 (100589190): ceroid-lipofuscinosis neuronal protein 8 [K12360]
  HEXA (100593221): beta-hexosaminidase subunit alpha isoform X1 [K12373; EC 3.2.1.52]
  HEXB (100594598): beta-hexosaminidase subunit beta [K12373; EC 3.2.1.52]
  ARSG (100596795): arylsulfatase G [K12381; EC 3.1.6.-]
  PSAP (100593695): prosaposin isoform X1 [K12382]
  PSAPL1 (101175786): proactivator polypeptide-like 1 [K12382]
  GM2A (100581827): ganglioside GM2 activator [K12383]
  SCARB2 (100593903): lysosome membrane protein 2 [K12384]
  NPC1 (100583917): NPC intracellular cholesterol transporter 1 isoform X1 [K12385]
  CTNS (100592953): cystinosin isoform X4 [K12386]
  LAPTM5 (100581657): lysosomal-associated transmembrane protein [K12387]
  LAPTM4B (100595171): lysosomal-associated transmembrane protein [K12387]
  LAPTM4A (100603368): lysosomal-associated transmembrane protein [K12387]
  SORT1 (100579848): sortilin [K12388]
  CLN3 (100583151): battenin [K12389]
  CLN5 (100581316): ceroid-lipofuscinosis neuronal protein 5 [K12390]
  AP1G1 (100580924): AP-1 complex subunit gamma-1 [K12391]
  AP1G2 (100602931): AP-1 complex subunit gamma-1 [K12391]
  AP1B1 (100597608): AP-1 complex subunit beta-1 [K12392]
  AP1M2 (100589786): AP-1 complex subunit mu [K12393]
  AP1M1 (100594655): AP-1 complex subunit mu [K12393]
  AP1S1 (100585675): AP-1 complex subunit sigma 1/2 [K12394]
  AP1S2 (100587241): AP-1 complex subunit sigma 1/2 [K12394]
  AP1S3 (100602846): AP-1 complex subunit sigma-3 [K12395]
  AP3D1 (100605732): AP-3 complex subunit delta [K12396]
  AP3B2 (100582615): AP-3 complex subunit beta [K12397]
  AP3B1 (100584809): AP-3 complex subunit beta [K12397]
  AP3M1 (100582401): AP-3 complex subunit mu [K12398]
  AP3M2 (100585959): AP-3 complex subunit mu [K12398]
  AP3S1 (100595252): AP-3 complex subunit sigma [K12399]
  AP3S2 (105739944): AP-3 complex subunit sigma [K12399]
  AP4E1 (100588169): AP-4 complex subunit epsilon-1 [K12400]
  AP4B1 (100585947): AP-4 complex subunit beta-1 [K12401]
  AP4M1 (100591045): AP-4 complex subunit mu-1 [K12402]
  AP4S1 (100596826): AP-4 complex subunit sigma-1 [K12403]
  GGA2 (100589357): ADP-ribosylation factor-binding protein GGA [K12404]
  GGA1 (100600484): ADP-ribosylation factor-binding protein GGA [K12404]
  GGA3 (100604957): ADP-ribosylation factor-binding protein GGA [K12404]
  CTSA (100584301): lysosomal protective protein [K13289; EC 3.4.16.5]
  NPC2 (100579686): NPC intracellular cholesterol transporter 2 isoform X2 [K13443]
  SUMF1 (100585835): formylglycine-generating enzyme [K13444; EC 1.8.3.7]
  TPCN2 (100590340): two pore calcium channel protein 2 [K14077]
  SLC36A1 (100580044): proton-coupled amino acid transporter 1 isoform X1 [K14209]
  SLC36A3 (100582378): proton-coupled amino acid transporter 3 isoform X2 [K14209]
  SLC36A2 (100582951): proton-coupled amino acid transporter 2 [K14209]
  SLC36A4 (100588190): proton-coupled amino acid transporter 4 isoform X1 [K14209]
  ACP5 (100604504): tartrate-resistant acid phosphatase type 5 [K14379; EC 3.1.3.2]
  ACP2 (100607565): lysosomal acid phosphatase [K14410; EC 3.1.3.2]
  SLC15A3 (100594411): solute carrier family 15 member 3 [K14638]
  SLC15A4 (100606049): solute carrier family 15 member 4 isoform X1 [K14638]
  SLC38A9 (100607602): sodium-coupled neutral amino acid transporter 9 [K14995]
  SLC29A2 (100583653): equilibrative nucleoside transporter 2 isoform X1 [K15014]
  SLC29A1 (100590296): equilibrative nucleoside transporter 1 isoform X4 [K15014]
  SLC29A3 (100590779): equilibrative nucleoside transporter 3 [K15014]
  TFEB (100583940): transcription factor EB [K15590]
  AKT1S1 (100606336): proline-rich AKT1 substrate 1 isoform X1 [K16184]
  RRAGB (100579446): ras-related GTP-binding protein B isoform X2 [K16185]
  RRAGA (100604956): ras-related GTP-binding protein A [K16185]
  RRAGD (100592171): ras-related GTP-binding protein D [K16186]
  RRAGC (100602326): ras-related GTP-binding protein C [K16186]
  LAMTOR5 (100595170): ragulator complex protein LAMTOR5 [K16344]
  BLOC1S2 (100596567): biogenesis of lysosome-related organelles complex 1 subunit 2 isoform X1 [K16750]
  TPCN1 (100604035): two pore calcium channel protein 1 [K16896]
  VPS26B (100581247): vacuolar protein sorting-associated protein 26B [K18466]
  VPS26A (100596592): vacuolar protein sorting-associated protein 26A isoform X1 [K18466]
  VPS29 (100600132): vacuolar protein sorting-associated protein 29 isoform X2 [K18467]
  100599794: vacuolar protein sorting-associated protein 35 [K18468]
  AP5B1 (100580654): AP-5 complex subunit beta-1 [K19022]
  AP5S1 (100584128): AP-5 complex subunit sigma-1 [K19024]
  AP5Z1 (100601124): AP-5 complex subunit zeta-1 [K19025]
  SPG11 (100589622): spatacsin [K19026]
  ZFYVE26 (100591744): zinc finger FYVE domain-containing protein 26 [K19027]
  LITAF (100590089): lipopolysaccharide-induced tumor necrosis factor-alpha factor [K19363]
  VPS13C (100589508): vacuolar protein sorting-associated protein 13A/C [K19525]
  VPS13A (100592778): vacuolar protein sorting-associated protein 13A/C [K19525]
  SNAPIN (100594557): SNARE-associated protein Snapin [K20002]
  OSBPL1A (100600026): oxysterol-binding protein-related protein 1/2 [K20174]
  OSBPL2 (100605090): oxysterol-binding protein-related protein 1/2 [K20174]
  VPS11 (100592798): vacuolar protein sorting-associated protein 11 homolog isoform X2 [K20179]
  VPS16 (101179447): vacuolar protein sorting-associated protein 16 homolog isoform X1 [K20180]
  VPS18 (100586506): vacuolar protein sorting-associated protein 18 homolog [K20181]
  VPS33A (100605639): vacuolar protein sorting-associated protein 33A isoform X1 [K20182]
  VPS39 (100582837): vam6/Vps39-like protein isoform X1 [K20183]
  VPS41 (100601519): vacuolar protein sorting-associated protein 41 homolog isoform X1 [K20184]
  BLOC1S1 (100599387): biogenesis of lysosome-related organelles complex 1 subunit 1 [K20185]
  BLOC1S5 (100586417): biogenesis of lysosome-related organelles complex 1 subunit 5 [K20187]
  BLOC1S6 (100599479): biogenesis of lysosome-related organelles complex 1 subunit 6 [K20188]
  DTNBP1 (100586602): dysbindin [K20189]
  LAMTOR1 (100592812): ragulator complex protein LAMTOR1 isoform X1 [K20397]
  LAMTOR2 (100602251): ragulator complex protein LAMTOR2 isoform X1 [K20398]
  LAMTOR4 (115830880): ragulator complex protein LAMTOR4 isoform X1 [K20399]
  DEPTOR (100601105): DEP domain-containing mTOR-interacting protein [K20402]
  TTI1 (100605911): TELO2-interacting protein 1 homolog [K20403]
  OSBP (100581422): oxysterol-binding protein 1 [K20456]
  OSBPL6 (100595195): oxysterol-binding protein-related protein 3/6/7 [K20463]
  OSBPL7 (100600451): oxysterol-binding protein-related protein 3/6/7 [K20463]
  OSBPL3 (100607831): oxysterol-binding protein-related protein 3/6/7 [K20463]
  OSBPL5 (100603044): oxysterol-binding protein-related protein 5 isoform X1 [K20464]
  KXD1 (100602465): KxDL motif-containing protein 1 [K20818]
  BORCS5 (100588281): BLOC-1 related complex subunit 5 [K20819]
  BORCS6 (100583430): BLOC-1 related complex subunit 6 [K20820]
  BORCS7 (100597134): BLOC-1 related complex subunit 7 [K20821]
  BORCS8 (101178495): BLOC-1 related complex subunit 8 [K20822]
  SLC11A2 (100587635): natural resistance-associated macrophage protein 2 isoform X1 [K21398]
  FIG4 (100605596): phosphatidylinositol 3,5-bisphosphate 5-phosphatase [K22913; EC 3.1.3.-]
  PLEKHM1 (100600060): pleckstrin homology domain-containing family M member 1 [K23282]
  OSTM1 (100590931): osteopetrosis-associated transmembrane protein 1 (chloride channel 7 beta subunit) [K23863]
  DMXL2 (100590530): rabconnectin-3a [K24155]
  DMXL1 (100600668): rabconnectin-3a [K24155]
  ROGDI (100604339): protein rogdi [K24628]
  WDR7 (100586494): rabconnectin-3b [K24738]
  TMEM175 (100595478): endosomal/lysosomal potassium channel TMEM175 isoform X1 [K24915]
  NCOA7 (100587449): nuclear receptor coactivator 7 [K25442]
  LYSET (100579217): lysosomal enzyme trafficking factor [K26747]
  GPR155 (100596680): lysosomal cholesterol signaling protein [K28455]
